L-phenylalanine biosynthesis in Alteriqipengyuania lutimaris

Class: Amino-acid biosynthesis. Proteins placed by automatic annotation (unreviewed entries).

Sub-pathway: phenylpyruvate from prephenate
Step 1 of 1: prephenate dehydratase (EC 4.2.1.51). Genes: DL238_02185 (A0A395LHV4)
  prephenate + H(+) = 3-phenylpyruvate + CO2 + H2O [RHEA:21648]
